# Cell cycle organisation > germline development > embryogenesis > regulatory factor (GEX1)

Organism: Utricularia gibba
Source: MapMan bin assignment (PLAZA 5.0)

Genes assigned to this bin (1):
- unitig_748.g8456

Identifier: 13.7.4.1
Parent bin: Cell cycle organisation > germline development > embryogenesis
